MapMan bin: RNA biosynthesis > DNA-dependent RNA polymerase (Pol) complexes > Pol I-V shared regulatory components > subunit 5
Species: Zoysia japonica ssp. nagirizaki
Database: MapMan bin assignment (PLAZA 5.0)
Identifier: 15.1.6.3
Parent bin: RNA biosynthesis > DNA-dependent RNA polymerase (Pol) complexes > Pol I-V shared regulatory components

Genes assigned to this bin (6):
Zjn_sc00097.1.g01790.1.am.mkhc, Zjn_sc00059.1.g01050.1.am.mk, Zjn_sc00040.1.g02770.1.sm.mkhc, Zjn_sc00097.1.g01780.1.am.mk, Zjn_sc00067.1.g00610.1.am.mk, Zjn_sc00056.1.g00860.1.sm.mkhc
